A KEGG organism pathway
Organism: Oryzias melastigma (Indian medaka) (Eukaryotes > Animals > Fishes > other Teleostei)
Derived from the reference map by orthology, which does not show that the pathway is active here.

[Reactions]
* Morphine (BAN) => Morphine-3-glucuronide. Morphine + UDP-glucuronate <=> Morphine-3-glucuronide + UDP (R08262, EC 2.4.1.17). Catalysed by glucuronosyltransferase: 112147337, 112160571, 112160708, 112148014, 112141786, 112141787, 112155322, 112140536, 112139013, 112139015, 112160960, 118597884, 112160570, 112160318, 112160709, 112160710, ugt5g1 (112156476), 112154581, 112138589, 112139429, 112139434, 112139439, 112139455.
* Morphine (BAN) => Morphine-6-glucuronide. Morphine + UDP-glucuronate <=> Morphine-6-glucuronide + UDP (R08263, EC 2.4.1.17). Catalysed by glucuronosyltransferase: 112147337, 112160571, 112160708, 112148014, 112141786, 112141787, 112155322, 112140536, 112139013, 112139015, 112160960, 118597884, 112160570, 112160318, 112160709, 112160710, ugt5g1, 112154581, 112138589, 112139429, 112139434, 112139439, 112139455.
* Codeine (USP) => Codeine-6-glucuronide. UDP-glucuronate + Codeine <=> UDP + Codeine-6-glucuronide (R08261, EC 2.4.1.17). Catalysed by glucuronosyltransferase: 112147337, 112160571, 112160708, 112148014, 112141786, 112141787, 112155322, 112140536, 112139013, 112139015, 112160960, 118597884, 112160570, 112160318, 112160709, 112160710, ugt5g1, 112154581, 112138589, 112139429, 112139434, 112139439, 112139455.
* Tamoxifen (INN) => Tamoxifen N-oxide. Tamoxifen + Oxygen + NADPH + H+ <=> Tamoxifen N-oxide + NADP+ + H2O (R08266, EC 1.14.13.8). Catalysed by dimethylaniline monooxygenase (N-oxide forming) / hypotaurine monooxygenase: 112150740, 112150794, 112150836, 112150862.
* Aldophosphamide => 4-Glutathionyl cyclophosphamide. Aldophosphamide + Glutathione <=> 4-Glutathionyl cyclophosphamide + H2O (R08280, EC 2.5.1.18). Catalysed by glutathione S-transferase: mgst3a (112147221), gstt1a (112140541), 112161600, 112161603, 112148981, gsta.1 (112162153), mgst3b (112142857), 112136305, 112136306, 112136307, 112136308, gstt2 (112137748), 112138349, 112159476, 112159477; glutathione S-transferase kappa 1: gstk1 (112143718).
* Aldophosphamide => Alcophosphamide. Aldophosphamide + NADH + H+ <=> Alcophosphamide + NAD+ (R08281, EC 1.1.1.1). Catalysed by S-(hydroxymethyl)glutathione dehydrogenase / alcohol dehydrogenase: 112141459, 112151518, 112145284, 112145293, 112145298, 112145309.
* Aldophosphamide => Carboxyphosphamide. Aldophosphamide + NAD+ + H2O <=> Carboxyphosphamide + NADH + H+ (R08282, EC 1.2.1.5). Catalysed by aldehyde dehydrogenase (NAD(P)+): aldh3b4 (112148216), aldh3b1 (112158440).
* Aldophosphamide => Carboxyphosphamide. Aldophosphamide + NADP+ + H2O <=> Carboxyphosphamide + NADPH + H+ (R08283, EC 1.2.1.5). Catalysed by aldehyde dehydrogenase (NAD(P)+): aldh3b4, aldh3b1.
* 2-Phenyl-1,3-propanediol monocarbamate => 3-Carbamoyl-2-phenylpropionaldehyde. 2-Phenyl-1,3-propanediol monocarbamate + NAD+ <=> 3-Carbamoyl-2-phenylpropionaldehyde + NADH + H+ (R08306, EC 1.1.1.1). Catalysed by S-(hydroxymethyl)glutathione dehydrogenase / alcohol dehydrogenase: 112141459, 112151518, 112145284, 112145293, 112145298, 112145309.
* 3-Carbamoyl-2-phenylpropionaldehyde => 3-Carbamoyl-2-phenylpropionic acid. 3-Carbamoyl-2-phenylpropionaldehyde + NAD+ + H2O <=> 3-Carbamoyl-2-phenylpropionic acid + NADH + H+ (R08307, EC 1.2.1.5). Catalysed by aldehyde dehydrogenase (NAD(P)+): aldh3b4, aldh3b1.
* 4-Hydroxy-5-phenyltetrahydro-1,3-oxazin-2-one => 5-Phenyl-1,3-oxazinane-2,4-dione. 4-Hydroxy-5-phenyltetrahydro-1,3-oxazin-2-one + NAD+ <=> 5-Phenyl-1,3-oxazinane-2,4-dione + NADH + H+ (R08310, EC 1.1.1.1). Catalysed by S-(hydroxymethyl)glutathione dehydrogenase / alcohol dehydrogenase: 112141459, 112151518, 112145284, 112145293, 112145298, 112145309.
* Didemethylcitalopram => Citalopram aldehyde. Didemethylcitalopram + H2O + Oxygen <=> Citalopram aldehyde + Ammonia + Hydrogen peroxide (R08348, EC 1.4.3.4). Catalysed by monoamine oxidase: maoa (112155084), si:ch211-127i16.2 (112162893).
* Citalopram aldehyde => Citalopram propionic acid. Citalopram aldehyde + H2O + Oxygen <=> Citalopram propionic acid + Hydrogen peroxide (R08349, EC 1.2.3.1). Catalysed by aldehyde oxidase: aox6 (112156643).
* Demethylcitalopram => Citalopram aldehyde. Demethylcitalopram + Oxygen + H2O <=> Citalopram aldehyde + Methylamine + Hydrogen peroxide (R08347, EC 1.4.3.4). Catalysed by monoamine oxidase: maoa, si:ch211-127i16.2.
* Citalopram (USP/INN) => Citalopram aldehyde. Citalopram + Oxygen + H2O <=> Citalopram aldehyde + Dimethylamine + Hydrogen peroxide (R08346, EC 1.4.3.4). Catalysed by monoamine oxidase: maoa, si:ch211-127i16.2.

[Compounds on the reference map, across all species]
Acrolein; Morphine; Hydroxytamoxifen; Codeine; Chloroacetaldehyde; Carbamazepine; Ifosfamide; Lidocaine; Tamoxifen; Methadone; Valproic acid; Oxcarbazepine; 10-Hydroxycarbazepine; Dihydroxycarbazepine; Carbamazepine-10,11-epoxide; Felbamate; Citalopram; 4-Hydroxycyclophosphamide; 4-Ketocyclophosphamide; Aldophosphamide; Carboxyphosphamide; Phosphoramide mustard; Cyclophosphamide; Levomethadyl acetate; 2,6-Dimethylaniline; 4-Glutathionyl cyclophosphamide; Normorphine; alpha-Hydroxytamoxifen; Tamoxifen N-oxide; N-Desmethyltamoxifen; Endoxifen; N,N-Didesmethyltamoxifen; alpha-Hydroxy-N-desmethyltamoxifen; Dechloroethylcyclophosphamide; Alcophosphamide; Nornitrogen mustard; 4-Hydroxyifosfamide; 4-Ketoifosfamide; 2-Dechloroethylifosfamide; Aldoifosfamide; Carboxyifosfamide; Alcoifosfamide; Isophosphoramide mustard; 3-Hydroxylidocaine; Monoethylglycinexylidide; Glycinexylidide; 4-Hydroxy-2,6-dimethylaniline; 2-Amino-3-methylbenzoate; 3-Hydroxymonoethylglycinexylidide; Norcodeine; Codeine-6-glucuronide; Morphine-6-glucuronide; 2-Hydroxyfelbamate; p-Hydroxyfelbamate; 2-Phenyl-1,3-propanediol monocarbamate; 3-Carbamoyl-2-phenylpropionaldehyde; 3-Carbamoyl-2-phenylpropionic acid; Atropaldehyde; 4-Hydroxy-5-phenyltetrahydro-1,3-oxazin-2-one; 5-Phenyl-1,3-oxazinane-2,4-dione; 2-Hydroxycarbamazepine; 3-Hydroxycarbamazepine; 2,3-Dihydroxycarbamazepine; 2-Hydroxyiminostilbene; 2H-Dibenz[b,f]azepin-2-one; Carbamazepine-o-quinone; Citalopram N-oxide; Demethylcitalopram; Didemethylcitalopram; Citalopram propionic acid; Citalopram aldehyde; Morphine-3-glucuronide; 2-n-Propyl-4-pentenoic acid; 4-Hydroxyvalproic acid; 5-Hydroxyvalproic acid; 3-Hydroxyvalproic acid; 3-Oxovalproic acid; 2-n-Propyl-2-pentenoic acid; 2-n-Propyl-3-pentenoic acid; 2-n-Propyl-4-oxopentanoic acid; 2-Propyl-2,4-pentadienoic acid; 2-Propylsuccinic acid; 2-Propylglutaric acid; 2-Ethylidene-1,5-dimethyl-3,3-diphenylpyrrolidine; 2-Ethyl-5-methyl-3,3-diphenyl-1-pyrroline; L-alpha-Acetyl-N-normethadol; L-alpha-Acetyl-N,N-dinormethadol

This pathway is Drug metabolism - cytochrome P450 - Oryzias melastigma (Indian medaka).
KEGG pathway oml00982
Class: Metabolism > Xenobiotics biodegradation and metabolism
